Stenotrophomonas sp. LM091

Carbohydrate-active enzymes of this genome, by CAZy family (locus or protein name [GenBank protein]).
Taxonomy ID: 1904944
Lineage: cellular organisms; Bacteria; Pseudomonadati; Pseudomonadota; Gammaproteobacteria; Lysobacterales; Lysobacteraceae; Stenotrophomonas; unclassified Stenotrophomonas
Glycoside Hydrolases (GH) in 50 proteins; GlycosylTransferases (GT) in 41 proteins; Polysaccharide Lyases (PL) in 3 proteins; Carbohydrate Esterases (CE) in 7 proteins; Carbohydrate-Binding Modules (CBM) in 14 proteins

GH2 (1): BIZ42_18155 [AOX63950.1]
GH3 (5): BIZ42_04440 [AOX61502.1]; BIZ42_07870 [AOX62133.1]; BIZ42_16895 [AOX63718.1]; BIZ42_11255 [AOX62733.1]; BIZ42_01270 [AOX64146.1]
GH8 (2): BIZ42_12190 [AOX62898.1]; BIZ42_12200 [AOX62900.1]
GH13 (3): BIZ42_14425 [AOX63287.1]; BIZ42_14400 [AOX63282.1]; BIZ42_00745 [AOX60861.1]
GH15 (2): BIZ42_02095 [AOX64163.1]; BIZ42_05390 [AOX61678.1]
GH18 (1): BIZ42_03685 [AOX61370.1]
GH20 (1): BIZ42_06720 [AOX61918.1]
GH23 (3): BIZ42_11535 [AOX62782.1]; BIZ42_15890 [AOX63547.1]; BIZ42_06665 [AOX61907.1]
GH23+CBM50 (1): BIZ42_03920 [AOX61410.1]
GH23+CBM50+CBM50 (1): BIZ42_13490 [AOX63125.1]
GH31 (1): BIZ42_16830 [AOX63706.1]
GH31+CBM32+CBM51 (1): BIZ42_08405 [AOX62227.1]
GH35 (1): BIZ42_16825 [AOX63705.1]
GH37 (1): BIZ42_14820 (TreA) [AOX63361.1]
GH43+CBM91 (1): BIZ42_09760 [AOX62467.1]
GH73 (1): BIZ42_18740 [AOX64055.1]
GH74 (1): BIZ42_16815 [AOX63703.1]
GH77 (1): BIZ42_00750 [AOX60862.1]
GH92 (3): BIZ42_06220 [AOX61828.1]; BIZ42_18130 [AOX64397.1]; BIZ42_00525 [AOX60820.1]
GH95 (1): BIZ42_16835 [AOX63707.1]
GH97 (1): BIZ42_14410 [AOX63284.1]
GH102 (1): BIZ42_10150 [AOX62539.1]
GH103 (2): BIZ42_09255 [AOX62374.1]; BIZ42_06825 [AOX61936.1]
GH104 (1): BIZ42_16245 [AOX63608.1]
GH109 (1): BIZ42_08395 [AOX62225.1]
GH144 (1): BIZ42_03040 [AOX61261.1]
GH186 (1): BIZ42_09850 [AOX62484.1]
GHnc (3): BIZ42_18950 [AOX64091.1]; BIZ42_13835 [AOX64336.1]; BIZ42_06820 [AOX61935.1]
GT1 (1): BIZ42_09000 [AOX62334.1]
GT2 (11): BIZ42_17995 [AOX63919.1]; BIZ42_07440 [AOX62053.1]; BIZ42_12160 [AOX62893.1]; BIZ42_04905 [AOX61590.1]; BIZ42_07260 [AOX62020.1]; BIZ42_12180 [AOX62897.1]; BIZ42_09035 [AOX62340.1]; BIZ42_03235 [AOX61293.1]; BIZ42_11910 [AOX62847.1]; BIZ42_08840 [AOX62307.1]; BIZ42_11915 [AOX62848.1]
GT2+GTnc (2): BIZ42_11895 [AOX62844.1]; BIZ42_05095 [AOX61626.1]
GT4 (5): BIZ42_06210 [AOX61826.1]; BIZ42_17900 [AOX64394.1]; BIZ42_03830 [AOX61393.1]; BIZ42_13335 [AOX63104.1]; BIZ42_17920 [AOX63908.1]
GT5 (1): BIZ42_00765 [AOX64132.1]
GT9 (1): BIZ42_13695 [AOX63156.1]
GT19 (1): BIZ42_15365 [AOX63454.1]
GT20 (2): BIZ42_05395 [AOX61679.1]; BIZ42_05305 (fragment) [AOX64209.1]
GT28 (1): BIZ42_12365 [AOX62928.1]
GT30 (1): BIZ42_06195 [AOX61823.1]
GT41 (1): BIZ42_12875 [AOX63021.1]
GT51 (4): BIZ42_04910 [AOX61591.1]; BIZ42_04720 [AOX61555.1]; BIZ42_05755 [AOX61743.1]; BIZ42_05090 [AOX61625.1]
GT84+GH189+GH94 (1): BIZ42_19055 [AOX64415.1]
GT119 (3): BIZ42_12360 [AOX62927.1]; BIZ42_06835 [AOX61938.1]; BIZ42_06830 [AOX61937.1]
GT121 (2): BIZ42_07445 [AOX62054.1]; BIZ42_06205 [AOX61825.1]
GTnc (2): BIZ42_12155 [AOX62892.1]; BIZ42_17910 [AOX63906.1]
PL6 (1): BIZ42_10920 [AOX62678.1]
PL10 (1): BIZ42_09755 [AOX62466.1]
PL17 (1): BIZ42_10915 [AOX62677.1]
CE4+GH153 (1): BIZ42_03230 [AOX61292.1]
CE9 (2): BIZ42_08430 [AOX62232.1]; BIZ42_06690 [AOX61912.1]
CE11 (1): BIZ42_12395 [AOX62934.1]
CE12 (2): BIZ42_09720 [AOX62460.1]; BIZ42_09780 [AOX62470.1]
CE20 (1): BIZ42_16820 [AOX63704.1]
CBM12+GH18 (1): BIZ42_12080 [AOX62880.1]
CBM32 (2): BIZ42_03020 [AOX61257.1]; BIZ42_17820 [AOX63890.1]
CBM48+GH13 (3): BIZ42_00755 (fragment) [AOX60863.1]; BIZ42_00760 [AOX60864.1]; BIZ42_00740 [AOX60860.1]
CBM50 (3): BIZ42_07920 [AOX62140.1]; BIZ42_16595 [AOX63668.1]; BIZ42_07470 [AOX62059.1]